A KEGG organism pathway
Organism: Grus americana (Whooping crane) (Eukaryotes > Animals > Birds > other Neoaves)
Genes are placed on KEGG's reference pathway by orthology. The organism may not use every step.
Only part of this genome's gene assignments is listed here.

[Interactions and regulation (reference wiring, genes placed by orthology)]
- 129206159 [TLR1] binds 129205841 [TLR2].
- 129205841 [TLR2] activates RAC1 and the complex of MYD88 + TOLLIP + TIRAP.
- RAC1 activates PIK3CB group (PIK3CB, PIK3CA, PIK3CD, PIK3R2, PIK3R1, PIK3R3).
- PIK3CB group indirectly activates AKT2/AKT3/AKT1.
- AKT2/AKT3/AKT1 indirectly activates NFKB1/RELA.
- NFKB1/RELA induces expression of IL6, IL12B/129205721 [IL12B] and 129215066 [CCL5].
- MYD88 activates FADD and IRAK4.
- FADD activates CASP8.
- IRAK4 activates TRAF6.
- TRAF6 activates MAP3K7 and IRF5.
- MAP3K7 activates IKBKB, MAP2K3/MAP2K6 and MAP2K4/MAP2K7 by phosphorylation.
- IKBKB phosphorylates NFKBIA.
- NFKBIA inhibits NFKB1/RELA.
- MAP2K4/MAP2K7 phosphorylates MAPK10/MAPK8/MAPK9.
- MAPK10/MAPK8/MAPK9 phosphorylates FOS/JUN.
- FOS/JUN induces expression of IL6, IL12B/129205721 [IL12B] and 129215066 [CCL5].
- IRF5 induces expression of IL6, IL12B/129205721 [IL12B] and 129215066 [CCL5].
- The complex of MYD88 + TIRAP activates TRAF6.
- TAB1 binds TAB2 and MAP3K7.
- The complex of IKBKB + CHUK activates NFKB1.
- TRAF6 activates MAP3K7.
- MAP2K1/MAP2K2 phosphorylates MAPK1.
- MAPK1 activates FOS/JUN.
- TLR7 binds MYD88.
- TRAF3 activates TBK1.
- IRAK4 binds TRAF6.
- JAK1 activates STAT1.
- TYK2 activates STAT1.

[Genes]
- PIK3CB (129209925): phosphatidylinositol-4,5-bisphosphate 3-kinase catalytic subunit alpha/beta/delta [K00922; EC 2.7.1.153]
- PIK3CA (129210273): phosphatidylinositol-4,5-bisphosphate 3-kinase catalytic subunit alpha/beta/delta [K00922; EC 2.7.1.153]
- PIK3CD (129215821): phosphatidylinositol-4,5-bisphosphate 3-kinase catalytic subunit alpha/beta/delta [K00922; EC 2.7.1.153]
- CTSK (129197690): cathepsin K [K01371; EC 3.4.22.38]
- FADD (129206938): FAS-associated death domain protein [K02373]
- NFKB1 (129206474): nuclear factor NF-kappa-B p105 subunit [K02580]
- PIK3R2 (129197293): phosphoinositide-3-kinase regulatory subunit alpha/beta/delta [K02649]
- PIK3R1 (129199282): phosphoinositide-3-kinase regulatory subunit alpha/beta/delta [K02649]
- PIK3R3 (129209309): phosphoinositide-3-kinase regulatory subunit alpha/beta/delta [K02649]
- TRAF3 (129206980): TNF receptor-associated factor 3 [K03174]
- TRAF6 (129206658): TNF receptor-associated factor 6 [K03175; EC 2.3.2.27]
- MAP2K1 (129210639): mitogen-activated protein kinase kinase 1 [K04368; EC 2.7.12.2]
- MAP2K2 (129197149): mitogen-activated protein kinase kinase 2 [K04369; EC 2.7.12.2]
- MAPK1 (129214000): mitogen-activated protein kinase 1/3 [K04371; EC 2.7.11.24]
- FOS (129206611): proto-oncogene protein c-fos [K04379]
- RAC1 (129213069): Ras-related C3 botulinum toxin substrate 1 [K04392]
- CASP8 (129208279): caspase 8 [K04398; EC 3.4.22.61]
- TAB1 (129213512): TAK1-binding protein 1 [K04403]
- TAB2 (129204394): TAK1-binding protein 2 [K04404]
- MAP3K7 (129204368): mitogen-activated protein kinase kinase kinase 7 [K04427; EC 2.7.11.25]
- MAP2K4 (129214515): mitogen-activated protein kinase kinase 4 [K04430; EC 2.7.12.2]
- MAP2K7 (129198474): mitogen-activated protein kinase kinase 7 [K04431; EC 2.7.12.2]
- MAP2K3 (129213345): mitogen-activated protein kinase kinase 3 [K04432; EC 2.7.12.2]
- MAP2K6 (129214693): mitogen-activated protein kinase kinase 6 [K04433; EC 2.7.12.2]
- MAPK10 (129205724): mitogen-activated protein kinase 8/9/10 (c-Jun N-terminal kinase) [K04440; EC 2.7.11.24]
- MAPK8 (129208758): mitogen-activated protein kinase 8/9/10 (c-Jun N-terminal kinase) [K04440; EC 2.7.11.24]
- MAPK9 (129212653): mitogen-activated protein kinase 8/9/10 (c-Jun N-terminal kinase) [K04440; EC 2.7.11.24]
- JUN (129209720): transcription factor AP-1 [K04448]
- AKT2 (129198646): RAC serine/threonine-protein kinase [K04456; EC 2.7.11.1]
- AKT3 (129204010): RAC serine/threonine-protein kinase [K04456; EC 2.7.11.1]
- AKT1 (129206591): RAC serine/threonine-protein kinase [K04456; EC 2.7.11.1]
- CHUK (129208831): inhibitor of nuclear factor kappa-B kinase subunit alpha [K04467; EC 2.7.11.10]
- MYD88 (129202959): myeloid differentiation primary response protein MyD88 [K04729]
- IRAK4 (129208976): interleukin-1 receptor-associated kinase 4 [K04733; EC 2.7.11.1]
- NFKBIA (129207400): NF-kappa-B inhibitor alpha [K04734]
- RELA (129198750): transcription factor p65 [K04735]
- 129206159: toll-like receptor 1 [K05398]
- TLR3 (129206262): toll-like receptor 3 [K05401]
- TOLLIP (129206552): toll-interacting protein [K05402]
- TIRAP (129196121): toll-interleukin 1 receptor (TIR) domain-containing adaptor protein [K05403]
- TLR7 (129201673): toll-like receptor 7 [K05404]
- IL6 (129203214): interleukin 6 [K05405]
- TBK1 (129201710): TANK-binding kinase 1 [K05410; EC 2.7.11.10]
- CD86 (129201964): CD86 antigen [K05413]
- 129205721: interleukin 12B [K05425]
- IL12B (129212817): interleukin 12B [K05425]
- SPP1 (129206023): secreted phosphoprotein 1 [K06250]
- IKBKB (129196665): inhibitor of nuclear factor kappa-B kinase subunit beta [K07209; EC 2.7.11.10]
- IRF5 (129208335): interferon regulatory factor 5 [K09446]
- 129205841: toll-like receptor 2 type-1 [K10159]
- JAK1 (129209160): Janus kinase 1 [K11217; EC 2.7.10.2]
- TYK2 (129198528): non-receptor tyrosine-protein kinase TYK2 [K11219; EC 2.7.10.2]
- STAT1 (129207861): signal transducer and activator of transcription 1 [K11220]
- 129215066: C-C motif chemokine 5 [K12499]

The pathway described above: Toll-like receptor signaling pathway - Grus americana (Whooping crane)
KEGG pathway game04620
Class: Organismal Systems > Immune system

Specific families of pattern recognition receptors are responsible for detecting microbial pathogens and generating innate immune responses. Toll-like receptors (TLRs) are membrane-bound receptors identified as homologs of Toll in Drosophila. Mammalian TLRs are expressed on innate immune cells, such as macrophages and dendritic cells, and respond to the membrane components of Gram-positive or Gram-negative bacteria. Pathogen recognition by TLRs provokes rapid activation of innate immunity by inducing production of proinflammatory cytokines and upregulation of costimulatory molecules. TLR signaling pathways are separated into two groups: a MyD88-dependent pathway that leads to the production of proinflammatory cytokines with quick activation of NF-{kappa}B and MAPK, and a MyD88-independent pathway associated with the induction of IFN-beta and IFN-inducible genes, and maturation of dendritic cells with slow activation of NF-{kappa}B and MAPK.
